2490856.3 (emmamglass/ProbioticsAndWomensHealth): Selenocompound metabolism
Organism: Paenibacillus oralis
9 reactions and 48 genes.
The model file names no subsystems; reactions are grouped by the subsystem or pathway that their identifiers have in BiGG, VMH, KEGG or MetaCyc, so a group may be only a fragment of its pathway.
Gene identifiers with a prefix, such as cell:CBR65_02990, appear to be sequence matches in KEGG and can belong to other species.

- Selenate + ATP <-> Adenylylselenate + PPi in the cytosol. ATP:selenate adenylyltransferase (EC 2.7.7.4), encoded by cell:CBR65_02990 or rpd:RPD_1153 or bomb:GT348_07960 or bic:LMTR13_03575 or sphs:ETR14_17095 or aoz:HUE56_19560 or nio:NITINOP_1277 or mtea:DK419_27425 or plen:EIM92_07425 or pmob:HG718_01310.
- 3 NADPH + 4 H+ + Selenite <-> 3 H2O + 3 NADP + Selenide in the cytosol. Hydrogen selenide:NADP+ oxidoreductase (EC 1.8.1.-, 1.8.1.9), encoded by asoc:CB4_03538 or mhad:B586_16720 or hcv:FTV88_2844 or mrs:Murru_0974 or plen:EIM92_08030 or mmv:MYCMA_1744 or plut:EI981_25910 or ndo:DDD_1814 or plen:EIM92_17300 or smal:SMALA_2227 or plen:EIM92_13385 or mmin:MMIN_38450 or elm:ELI_0642 or pbv:AR543_21350 or psim:KR76_26690 or rha:RHA1_ro08878 or pagh:NIES204_27290 or mpro:BJP34_34250 or pxl:BS614_03875.
- Selenide + H2O + ATP <-> Phosphate + AMP + H+ + Selenophosphate in the cytosol. Selenide,Water Dikinase (EC 2.7.9.3), encoded by bmed:GYM46_14115 or ssyi:EKG83_33335 or nii:Nit79A3_0514 or plut:EI981_23625 or gps:C427_0574.
- Selenophosphate + L-Seryl-tRNA(Sec) <-> L-Selenocysteinyl-tRNA(Sec) + Phosphate + 2 H+ in the cytosol. Selenocysteine synthase (EC 2.9.1.1), encoded by plut:EI981_07115.
- Methylselenic acid + 2 NADPH + 3 H+ <-> Methaneselenol + 2 H2O + 2 NADP in the cytosol. methaneselenol:NADP+ oxidoreductase (EC 1.8.1.9), encoded by asoc:CB4_03538 or mhad:B586_16720 or hcv:FTV88_2844 or mrs:Murru_0974 or plen:EIM92_08030 or mmv:MYCMA_1744 or plut:EI981_25910 or ndo:DDD_1814 or plen:EIM92_17300 or smal:SMALA_2227 or plen:EIM92_13385 or mmin:MMIN_38450 or elm:ELI_0642 or pbv:AR543_21350 or psim:KR76_26690 or rha:RHA1_ro08878 or pagh:NIES204_27290 or mpro:BJP34_34250 or pxl:BS614_03875.
- Selenomethionine + H2O <-> Methaneselenol + NH3 + 2-Oxobutyrate in the cytosol. Selenomethionine methanethiol-lyase (deaminating) (EC 4.4.1.1, 4.4.1.11), encoded by ppv:NJ69_13735.
- O-Phosphorylhomoserine + Selenocysteine <-> Phosphate + Selenocystathionine in the cytosol. O-phosphorylhomoserine phosphate-lyase (adding selenocysteine) (EC 2.5.1.48), encoded by plen:EIM92_20130.
- Selenocystathionine + H2O <-> NH3 + Pyruvate + Selenohomocysteine in the cytosol. Selenocystathionine L-homocysteine-lyase (deaminating) (EC 4.4.1.8), encoded by cfm:BJL90_17780 or vne:CFK40_04380 or plut:EI981_20940 or tta:Theth_1508 or puf:UFO1_2651 or plut:EI981_11075.
- Selenohomocysteine + 5-Methyltetrahydropteroyltri-L-glutamate <-> Selenomethionine + Tetrahydropteroyltri-L-glutamate in the cytosol. 5-methyltetrahydropteroyltri-L-glutamate:L-selenohomocysteine Se-methyltransferase (EC 2.1.1.13, 2.1.1.14), encoded by pyg:AWM70_01535 or plen:EIM92_03595 or plut:EI981_11275 or blh:BaLi_c41790 or daa:AKL17_2636.

Genes: plut:EI981_07115, pyg:AWM70_01535, plen:EIM92_03595, plut:EI981_11275, blh:BaLi_c41790, daa:AKL17_2636, cell:CBR65_02990, rpd:RPD_1153, bomb:GT348_07960, bic:LMTR13_03575, sphs:ETR14_17095, aoz:HUE56_19560, nio:NITINOP_1277, mtea:DK419_27425, plen:EIM92_07425, pmob:HG718_01310, bmed:GYM46_14115, ssyi:EKG83_33335, nii:Nit79A3_0514, plut:EI981_23625, gps:C427_0574, asoc:CB4_03538, mhad:B586_16720, hcv:FTV88_2844, mrs:Murru_0974, plen:EIM92_08030, mmv:MYCMA_1744, plut:EI981_25910, ndo:DDD_1814, plen:EIM92_17300, smal:SMALA_2227, plen:EIM92_13385, mmin:MMIN_38450, elm:ELI_0642, pbv:AR543_21350, psim:KR76_26690, rha:RHA1_ro08878, pagh:NIES204_27290, mpro:BJP34_34250, pxl:BS614_03875, cfm:BJL90_17780, vne:CFK40_04380, plut:EI981_20940, tta:Theth_1508, puf:UFO1_2651, plut:EI981_11075, ppv:NJ69_13735, plen:EIM92_20130